EMBL GEMs Oceanobacillus oncorhynchi Oc5: Transport, Outer Membrane Porin
Organism: Oceanobacillus oncorhynchi Oc5
75 reactions and 3 genes.
The model file names no subsystems; reactions are grouped by the subsystem or pathway that their identifiers have in BiGG, VMH, KEGG or MetaCyc, so a group may be only a fragment of its pathway.

reaction | equation | compartment | EC | gene rule | PMID
ACACtex: Acetoacetate transport via diffusion (extracellular to periplasm) | Acetoacetate [extracellular space] <-> Acetoacetate [periplasm] | several | - | - | -
ACtex: Acetate transport via diffusion (extracellular to periplasm) | Acetate [extracellular space] <-> Acetate [periplasm] | several | - | WP_042530147.1 | -
ALLTNtex: Allantoin transport via diffusion (extracellular to periplasm) | Allantoin [extracellular space] <-> Allantoin [periplasm] | several | - | - | -
ARBtex: L-arabinose transport via diffusion (extracellular to periplasm) | L-Arabinose [extracellular space] <-> L-Arabinose [periplasm] | several | - | - | -
ASPtex: L-aspartate transport via diffusion (extracellular to periplasm) | L-Aspartate [extracellular space] <-> L-Aspartate [periplasm] | several | - | - | -
BUTtex: Butyrate transport via diffusion (extracellular to periplasm) | Butyrate (n-C4:0) [extracellular space] <-> Butyrate (n-C4:0) [periplasm] | several | - | WP_042530147.1 | -
CA2tex: Calcium (Ca+2) transport via diffusion (extracellular to periplasm) | Calcium [extracellular space] <-> Calcium [periplasm] | several | 3.6.3.8 | WP_042530147.1 | -
CD2tex: Cadmium (Cd+2) transport via diffusion (extracellular to periplasm) | Cadmium [extracellular space] <-> Cadmium [periplasm] | several | - | WP_042530147.1 | -
CGLYtex: L-Cysteinylglycine transport via diffusion (extracellular to periplasm) | Cys-Gly [extracellular space] <-> Cys-Gly [periplasm] | several | - | - | -
CHLtex: Choline transport via diffusion (extracellular to periplasm) | Choline [extracellular space] <-> Choline [periplasm] | several | - | - | -
CITtex: Citrate transport via diffusion (extracellular to periplasm) | Citrate [extracellular space] <-> Citrate [periplasm] | several | - | - | -
CLBtex: Cellobiose transport transport via diffusion extracellular to periplasm | Cellobiose [extracellular space] <-> Cellobiose [periplasm] | several | - | WP_042528837.1 | -
CLBtpp: Cellobiose transport via permease | Cellobiose [periplasm] -> Cellobiose [cytosol] | several | - | - | -
CLtex: Chloride (Cl-1) transport via diffusion (extracellular to periplasm) | Chloride [extracellular space] <-> Chloride [periplasm] | several | - | WP_042530147.1 | -
CO2tex: CO2 transport via diffusion (extracellular to periplasm) | CO2 [extracellular space] <-> CO2 [periplasm] | several | - | WP_042530147.1 | -
COBALT2tex: Cobalt (Co+2) transport via diffusion (extracellular to periplasm) | Co2+ [extracellular space] <-> Co2+ [periplasm] | several | - | WP_042530147.1 | -
CRNtex: L-carnitine transport via diffusion (extracellular to periplasm) | L-Carnitine [extracellular space] <-> L-Carnitine [periplasm] | several | - | - | -
CSNtex: Cytosine transport via diffusion (extracellular to periplasm) | Cytosine [extracellular space] <-> Cytosine [periplasm] | several | - | - | -
CU2tex: Copper (Cu+2) transport via diffusion (extracellular to periplasm) | Cu2+ [extracellular space] <-> Cu2+ [periplasm] | several | - | WP_042530147.1 | -
CUtex: Copper (Cu+1) transport via diffusion (extracellular to periplasm) | Cu+ [extracellular space] <-> Cu+ [periplasm] | several | - | WP_042530147.1 | -
CYTDtex: Cytidine transport via diffusion (extracellular to periplasm) | Cytidine [extracellular space] <-> Cytidine [periplasm] | several | - | - | -
DARBtex: D-arabinose transport via diffusion (extracellular to periplasm) | D Arabinose [extracellular space] <-> D Arabinose [periplasm] | several | - | WP_042528837.1 | -
DCAtex: Decanoate transport via diffusion (extracellular to periplasm) | Decanoate (n-C10:0) [extracellular space] <-> Decanoate (n-C10:0) [periplasm] | several | - | - | -
ETHSO3tex: Ethanesulfonate transport via diffusion (extracellular to periplasm) | Ethanesulfonate [extracellular space] <-> Ethanesulfonate [periplasm] | several | - | WP_042530147.1 | -
ETOHtex: Ethanol transport via diffusion (extracellular to periplasm) | Ethanol [extracellular space] <-> Ethanol [periplasm] | several | - | WP_042530147.1 | -
FE2tex: Iron (II) transport via diffusion (extracellular to periplasm) | Fe2+ [extracellular space] <-> Fe2+ [periplasm] | several | - | WP_042530147.1 | -
FE3tex: Iron (III) transport via diffusion (extracellular to periplasm) | Fe3+ [extracellular space] <-> Fe3+ [periplasm] | several | - | WP_042530147.1 | -
FORtex: Formate transport via diffusion (extracellular to periplasm) | Formate [extracellular space] <-> Formate [periplasm] | several | - | WP_042530147.1 | -
FUMtex: Fumarate transport via diffusion (extracellular to periplasm) | Fumarate [extracellular space] <-> Fumarate [periplasm] | several | - | - | -
GALURtex: D-galacturonate transport via diffusion (extracellular to periplasm) | D-Galacturonate [extracellular space] <-> D-Galacturonate [periplasm] | several | - | WP_042530147.1 | -
GLCURtex: D-glucuronat transport via diffusion (extracellular to periplasm) | D-Glucuronate [extracellular space] <-> D-Glucuronate [periplasm] | several | - | WP_042530147.1 | -
GLYCLTtex: Glycolate transport via diffusion (extracellular to periplasm) | Glycolate [extracellular space] <-> Glycolate [periplasm] | several | - | - | -
GLYCtex: Glycerol transport via diffusion (extracellular to periplasm) | Glycerol [extracellular space] <-> Glycerol [periplasm] | several | - | WP_042530147.1 | -
H2Otex: H2O transport via diffusion (extracellular to periplasm) | H2O [extracellular space] <-> H2O [periplasm] | several | - | WP_042530147.1 (can also be spontaneous) | -
H2tex: Hydrogen transport via diffusion (extracellular to periplasm) | H2 [extracellular space] <-> H2 [periplasm] | several | - | WP_042530147.1 | -
HG2tex: Mercury (Hg+2) transport via diffusion (extracellular to periplasm) | Hg2+ [extracellular space] <-> Hg2+ [periplasm] | several | - | - | -
Htex: Proton transport via diffusion (extracellular to periplasm) | H+ [extracellular space] <-> H+ [periplasm] | several | - | WP_042530147.1 | -
HYXNtex: Hypoxanthine transport via diffusion (extracellular to periplasm) | Hypoxanthine [extracellular space] <-> Hypoxanthine [periplasm] | several | - | WP_042530147.1 | -
ILEtex: L-isoleucine transport via diffusion (extracellular to periplasm) | L-Isoleucine [extracellular space] <-> L-Isoleucine [periplasm] | several | - | WP_042530147.1 | -
INSTtex: Inositol transport via diffusion (extracellular to periplasm) | Myo-Inositol [extracellular space] <-> Myo-Inositol [periplasm] | several | - | - | -
ISETACtex: Isethionate transport via diffusion (extracellular to periplasm) | Isethionic acid [extracellular space] <-> Isethionic acid [periplasm] | several | - | WP_042530147.1 | -
Ktex: Potassium transport via diffusion (extracellular to periplasm) | Potassium [extracellular space] <-> Potassium [periplasm] | several | - | WP_042530147.1 | -
LCTStex: Lactose transport via diffusion (extracellular to periplasm) | Lactose [extracellular space] <-> Lactose [periplasm] | several | - | - | -
LEUtex: L-leucine transport via diffusion (extracellular to periplasm) | L-Leucine [extracellular space] <-> L-Leucine [periplasm] | several | - | WP_042530147.1 | -
LYStex: L-lysine transport via diffusion (extracellular to periplasm) | L-Lysine [extracellular space] <-> L-Lysine [periplasm] | several | - | WP_042530147.1 | -
MALDtex: D-Malate transport via diffusion (extracellular to periplasm) | D-Malate [extracellular space] <-> D-Malate [periplasm] | several | - | - | -
MALtex: Malate transport via diffusion (extracellular to periplasm) | L-Malate [extracellular space] <-> L-Malate [periplasm] | several | - | - | -
MEOHtex: Methanol transport via diffusion (extracellular to periplasm) | Methanol [extracellular space] <-> Methanol [periplasm] | several | - | WP_042530147.1 | -
MG2tex: Magnesium (Mg+2) transport via diffusion (extracellular to periplasm) | Magnesium [extracellular space] <-> Magnesium [periplasm] | several | - | WP_042530147.1 | -
MNtex: Manganese (Mn+2) transport via diffusion (extracellular to periplasm) | Mn2+ [extracellular space] <-> Mn2+ [periplasm] | several | - | WP_042530147.1 | -
MOBDtex: Molybdate transport via diffusion (extracellular to periplasm) | Molybdate [extracellular space] <-> Molybdate [periplasm] | several | - | WP_042530147.1 | -
MSO3tex: Methanesulfonate transport via diffusion (extracellular to periplasm) | Methanesulfonate [extracellular space] <-> Methanesulfonate [periplasm] | several | - | WP_042530147.1 | -
NAtex: Sodium transport via diffusion (extracellular to periplasm) | Sodium [extracellular space] <-> Sodium [periplasm] | several | - | WP_042530147.1 | -
NH4tex: Ammonia transport via diffusion (extracellular to periplasm) | Ammonium [extracellular space] <-> Ammonium [periplasm] | several | - | WP_042530147.1 (can also be spontaneous) | -
NI2tex: Nickel transport via diffusion (extracellular to periplasm) | Nickel [extracellular space] <-> Nickel [periplasm] | several | - | WP_042530147.1 | -
NO2tex: Nitrite transport via diffusion (extracellular to periplasm) | Nitrite [extracellular space] <-> Nitrite [periplasm] | several | - | WP_042530147.1 | -
NO3tex: Nitrate transport via diffusion (extracellular to periplasm) | Nitrate [extracellular space] <-> Nitrate [periplasm] | several | - | WP_042530147.1 | -
OCTAtex: Octanoate transport via diffusion (extracellular to periplasm) | Octanoate (n-C8:0) [extracellular space] <-> Octanoate (n-C8:0) [periplasm] | several | - | - | -
PItex: Phosphate transport via diffusion (extracellular to periplasm) | Phosphate [extracellular space] <-> Phosphate [periplasm] | several | - | WP_042530147.1 | -
PNTOtex: Pantothenate transport via diffusion (extracellular to periplasm) | (R)-Pantothenate [extracellular space] <-> (R)-Pantothenate [periplasm] | several | - | - | -
PPAtex: Propionate transport via diffusion | Propionate (n-C3:0) [extracellular space] <-> Propionate (n-C3:0) [periplasm] | several | - | WP_042530147.1 | -
PROGLYtex: L-Prolinylglycine transport via diffusion (extracellular to periplasm) | L-Prolinylglycine [extracellular space] <-> L-Prolinylglycine [periplasm] | several | - | - | -
PTRCtex: Putrescine transport via diffusion (extracellular to periplasm) | Putrescine [extracellular space] <-> Putrescine [periplasm] | several | - | - | -
PYRtex: Pyruvate transport via diffusion (extracellular to periplasm) | Pyruvate [extracellular space] <-> Pyruvate [periplasm] | several | - | WP_042530147.1 | -
SALCNtex: Salicin transport transport via diffusion extracellular to periplasm | Salicin [extracellular space] <-> Salicin [periplasm] | several | - | WP_042528837.1 | -
SO4tex: Sulfate transport via diffusion (extracellular to periplasm) | Sulfate [extracellular space] <-> Sulfate [periplasm] | several | - | WP_042530147.1 | -
SUCRtex: Sucrose transport transport via diffusion (extracellular to periplasm) | Sucrose [extracellular space] <-> Sucrose [periplasm] | several | - | - | -
SUCtpp: Sucrose transport via permease | Sucrose [periplasm] -> Sucrose [cytosol] | several | - | WP_042529091.1 | -
TAURtex: Taurine transport via diffusion (extracellular to periplasm) | Taurine [extracellular space] <-> Taurine [periplasm] | several | - | WP_042530147.1 | -
THMDtex: Thymidine transport via diffusion (extracellular to periplasm) | Thymidine [extracellular space] <-> Thymidine [periplasm] | several | - | - | -
TYRtex: L-tyrosine transport via diffusion (extracellular to periplasm) | L-Tyrosine [extracellular space] <-> L-Tyrosine [periplasm] | several | - | - | -
URAtex: Uracil transport via diffusion (extracellular to periplasm) | Uracil [extracellular space] <-> Uracil [periplasm] | several | - | - | -
VALtex: L-valine transport via diffusion (extracellular to periplasm) | L-Valine [extracellular space] <-> L-Valine [periplasm] | several | - | WP_042530147.1 | -
XYLtex: D-xylose transport via diffusion (extracellular to periplasm) | D-Xylose [extracellular space] <-> D-Xylose [periplasm] | several | - | - | -
Zn2tex: Zinc (Zn+2) transport via diffusion (extracellular to periplasm) | Zinc [extracellular space] <-> Zinc [periplasm] | several | - | WP_042530147.1 | -

Genes: WP_042530147.1, WP_042528837.1, WP_042529091.1